Non-phosphorylated Entner-Doudoroff pathway in Ruminiclostridium cellulolyticum H10

Genome GCF_000022065.1 (Clostridia); 3 of 11 orthologous groups present.

- Gdh, Glucose 1-dehydrogenase (COG1063; EC 1.1.1.47): CCEL_RS04795 (WP_015924472.1, 359 aa), CCEL_RS04800 (WP_015924473.1, 336 aa), CCEL_RS05060 (WP_015924526.1, 348 aa), CCEL_RS05170 (WP_015924547.1, 356 aa), CCEL_RS05175 (WP_015924548.1, 346 aa), CCEL_RS11065 (WP_015925626.1, 346 aa), CCEL_RS16170 (WP_015926572.1, 357 aa)
- GntF, Gluconate kinase (COG1070; EC 2.7.1.12): CCEL_RS05055 (WP_015924525.1, 503 aa), CCEL_RS17225 (WP_015926771.1, 509 aa), CCEL_RS17410 (WP_015926808.1, 535 aa)
- GarK, Glycerate 2-kinase (COG1929; EC 2.7.1.165): CCEL_RS13200 (WP_015926026.1, 376 aa)
Not found in this genome: Gld (COG2303), Gnl (COG3386), GntK (COG3265), Gad (COG4948), CutA (COG1529), CutB (COG1319), CutC (COG2080), GckA (COG2379)
